# Taurine and hypotaurine metabolism - Vreelandella aquamarina Althf1
KEGG pathway haxi00430
Organism: Vreelandella aquamarina Althf1 (Prokaryotes > Bacteria > other Gammaproteobacteria > Vreelandella)
Derived from the reference map by orthology, which does not show that the pathway is active here.
Class: Metabolism > Metabolism of other amino acids

[Phosphate acetyltransferase-acetate kinase pathway, acetyl-CoA => acetate (module M00579, complete in this genome)]
(1) Acetyl-CoA <=> Acetyl phosphate. Acetyl-CoA + Orthophosphate <=> CoA + Acetyl phosphate (R00230, EC 2.3.1.8). Catalysed by phosphate acetyltransferase: pta (HAALTHF_49720n).
(2) Acetyl phosphate <=> Acetate. ATP + Acetate <=> ADP + Acetyl phosphate (R00315, EC 2.7.2.1). Catalysed by acetate kinase: ackA (HAALTHF_49700n).

[Further reactions]
  L-Glutamate => 2-Oxoglutarate. L-Glutamate + NAD+ + H2O <=> 2-Oxoglutarate + Ammonia + NADH + H+ (R00243, EC 1.4.1.2). Catalysed by glutamate dehydrogenase: HAALTHF_47190n.
  Taurine => 5-L-Glutamyl-taurine. (5-L-Glutamyl)-peptide + Taurine <=> Peptide + 5-L-Glutamyl-taurine (R01687, EC 2.3.2.2). Catalysed by gamma-glutamyltranspeptidase / glutathione hydrolase: HAALTHF_35270n, HAALTHF_35280n.

[Modules complete in this genome]
  Phosphate acetyltransferase-acetate kinase pathway, acetyl-CoA => acetate (M00579)
